Nucleotide Salvage Pathway in Bradyrhizobium valentinum LmjM3
Subsystem of EMBL GEMs Bradyrhizobium valentinum LmjM3, a genome-scale metabolic model of Bradyrhizobium valentinum LmjM3. It holds 95 reactions and 74 genes.
The model file names no subsystems; reactions are grouped by the subsystem or pathway that their identifiers have in BiGG, VMH, KEGG or MetaCyc, so a group may be only a fragment of its pathway.

reaction | equation | compartment | EC | gene rule | PMID
ADK1: Adenylate kinase | AMP + ATP ⇌ 2 ADP | cytosol | 2.7.4.3 | WP_057849113.1 | -
ADK3: Adentylate kinase (GTP) | AMP + GTP ⇌ ADP + GDP | cytosol | 2.7.4.4 | WP_057849113.1 | -
ADNCYC: Adenylate cyclase | ATP → CAMP + Diphosphate | cytosol | 4.6.1.1 | WP_057849003.1 or WP_057852004.1 or WP_057852421.1 or WP_057852767.1 or WP_057853073.1 or WP_057853329.1 or WP_057854589.1 or WP_057855371.1 | -
PDE1: 3',5'-cyclic-nucleotide phosphodiesterase | CAMP + H2O → AMP + H+ | cytosol | 3.1.4.53 | WP_057848319.1 or WP_057852624.1 or WP_057854943.1 | -
ADPRDP: ADPribose diphosphatase | ADPribose + H2O → AMP + 2 H+ + Alpha-D-Ribose 5-phosphate | cytosol | 3.6.1.13 | WP_057854921.1 | -
AMPN: AMP nucleosidase | AMP + H2O → Adenine + Alpha-D-Ribose 5-phosphate | cytosol | 3.2.2.4 | WP_057852433.1 | -
ADD: Adenine deaminase | Adenine + H+ + H2O → Hypoxanthine + Ammonium | cytosol | 3.5.4.2 | - | -
HXAND: Hypoxanthine dehydrogenase | H2O + Hypoxanthine + Nicotinamide adenine dinucleotide → H+ + Nicotinamide adenine dinucleotide - reduced + Xanthine | cytosol | 1.17.1.4 | WP_057852153.1 or WP_057853056.1 or WP_057853057.1 or WP_057855908.1 or (WP_057846011.1 and WP_057849486.1 and WP_057852192.1) or (WP_057850598.1 and WP_057850910.1 and WP_057852629.1) | -
XAND: Xanthine dehydrogenase | H2O + Nicotinamide adenine dinucleotide + Xanthine → H+ + Nicotinamide adenine dinucleotide - reduced + Urate | cytosol | 1.17.1.4 | WP_057852153.1 or WP_057853056.1 or WP_057853057.1 or WP_057855908.1 or (WP_057846011.1 and WP_057849486.1 and WP_057852192.1) or (WP_057850598.1 and WP_057850910.1 and WP_057852629.1) | -
XPPT: Xanthine phosphoribosyltransferase | 5-Phospho-alpha-D-ribose 1-diphosphate + Xanthine → Diphosphate + Xanthosine 5'-phosphate | cytosol | 2.4.2.8 | WP_057852450.1 | -
NTD10: 5'-nucleotidase (XMP) | H2O + Xanthosine 5'-phosphate → Phosphate + Xanthosine | cytosol | 3.1.3.5 | WP_057854391.1 | -
HXPRT: Hypoxanthine phosphoribosyltransferase (Hypoxanthine) | Hypoxanthine + 5-Phospho-alpha-D-ribose 1-diphosphate → IMP + Diphosphate | cytosol | 2.4.2.8 | WP_057852450.1 | -
ADPT: Adenine phosphoribosyltransferase | Adenine + 5-Phospho-alpha-D-ribose 1-diphosphate → AMP + Diphosphate | cytosol | 2.4.2.8 | WP_057850563.1 | -
AP4AS: Ap4A synthetase | 2 ATP + H+ → P1,P4-Bis(5'-adenosyl) tetraphosphate + Diphosphate | cytosol | 2.7.7 | WP_057850728.1 | -
AP4AH: Ap4A hydrolase | P1,P4-Bis(5'-adenosyl) tetraphosphate + H2O → 2 ADP + 2 H+ | cytosol | 3.6.1.41 | WP_082646247.1 | -
ATPHs: ATP amine hydrolysis (spontaneous) | ATP + H+ + H2O → ITP + Ammonium | cytosol | 3.5.4.18 | none (spontaneous) | -
ADK4: Adentylate kinase (ITP) | AMP + ITP ⇌ ADP + IDP | cytosol | - | WP_057849113.1 | -
NTPP9: Nucleoside triphosphate pyrophosphorylase (itp) | H2O + ITP → H+ + IMP + Diphosphate | cytosol | 3.6.1.8 | WP_057849091.1 | -
CSND: Cytosine deaminase | Cytosine + H+ + H2O → Ammonium + Uracil | cytosol | 3.5.4.1 | WP_057849993.1 or WP_057851689.1 | -
PYROX: Pyrimidine oxygenase | H+ + Nicotinamide adenine dinucleotide - reduced + O2 + Uracil → Nicotinamide adenine dinucleotide + Ureidoacrylate peracid | cytosol | - | (WP_057848524.1 and WP_057850316.1) or (WP_057849665.1 and WP_057850316.1) or (WP_057850316.1 and WP_057851987.1) | -
URACPAH: Peroxyureidoacrylate hydrolase | H2O + Ureidoacrylate peracid → Carbamate + H+ + Peroxyaminoacrylate | cytosol | 3.5.1.110 | WP_057850921.1 | -
CBMD: Carbamate deaminase | Carbamate + 2 H+ → CO2 + Ammonium | cytosol | 4.2.1.104 | none (spontaneous) | -
POAACR: Peroxyaminoacrylate reductase | Nicotinamide adenine dinucleotide - reduced + Peroxyaminoacrylate → 3-Aminoacrylate + H2O + Nicotinamide adenine dinucleotide | cytosol | - | WP_057854416.1 or WP_057855534.1 | -
3AMACHYD: 3-aminoacrylate hydrolase | 3-Aminoacrylate + H+ + H2O → Malonate semialdehyde + Ammonium | cytosol | 3.5.1.- | WP_057852249.1 | -
UPPRT: Uracil phosphoribosyltransferase | 5-Phospho-alpha-D-ribose 1-diphosphate + Uracil → Diphosphate + UMP | cytosol | 2.4.2.9 | WP_057852166.1 | -
NTD2: 5'-nucleotidase (UMP) | H2O + UMP → Phosphate + Uridine | cytosol | 3.1.3.5 | WP_057850575.1 or WP_057852526.1 or WP_057854391.1 | -
URIK2: Uridine kinase (GTP:Uridine) | GTP + Uridine → GDP + H+ + UMP | cytosol | 2.7.1.48 | - | -
UMPK: UMP kinase | ATP + UMP ⇌ ADP + UDP | cytosol | 2.7.4.4 | WP_057850015.1 or WP_057851303.1 | -
CYTK1: Cytidylate kinase (CMP) | ATP + CMP ⇌ ADP + CDP | cytosol | 2.7.4.25 | WP_057850015.1 | -
NDPK3: Nucleoside-diphosphate kinase (ATP:CDP) | ATP + CDP ⇌ ADP + CTP | cytosol | 2.7.4.6 | WP_057849113.1 or WP_057851433.1 | -
NTPP4: Nucleoside triphosphate pyrophosphorylase (ctp) | CTP + H2O → CMP + H+ + Diphosphate | cytosol | 3.6.1.8 | WP_057850835.1 or WP_057854921.1 or WP_082645997.1 | -
RNTR3: Ribonucleoside triphosphate reductase  CTP | CTP + Reduced thioredoxin → DCTP + H2O + Oxidized thioredoxin | cytosol | 1.17.4.2 | WP_057850195.1 | -
NDPK7: Nucleoside-diphosphate kinase (ATP:dCDP) | ATP + DCDP ⇌ ADP + DCTP | cytosol | 2.7.4.6 | WP_057849113.1 or WP_057851433.1 | -
NTPP3: Nucleoside triphosphate pyrophosphorylase (dctp) | DCTP + H2O → DCMP + H+ + Diphosphate | cytosol | 3.6.1.65 | WP_057850835.1 or WP_057854921.1 or WP_082645997.1 | -
CYTK2: Cytidylate kinase (dCMP) | ATP + DCMP ⇌ ADP + DCDP | cytosol | 2.7.4.25 | WP_057850015.1 | -
NTD3: 5'-nucleotidase (dCMP) | DCMP + H2O → Deoxycytidine + Phosphate | cytosol | 3.1.3.89 | WP_057854391.1 | -
DCYTD: Deoxycytidine deaminase | Deoxycytidine + H+ + H2O → Deoxyuridine + Ammonium | cytosol | 3.5.4.5 | WP_057853882.1 | -
DURIK1: Deoxyuridine kinase (ATP:Deoxyuridine) | ATP + Deoxyuridine → ADP + DUMP + H+ | cytosol | 2.7.1.21 | - | -
NTD1: 5'-nucleotidase (dUMP) | DUMP + H2O → Deoxyuridine + Phosphate | cytosol | 3.1.3.89 | WP_057850575.1 or WP_057854391.1 | -
TMDS: Thymidylate synthase | DUMP + 5,10-Methylenetetrahydrofolate → 7,8-Dihydrofolate + DTMP | cytosol | 2.1.1.45 | WP_057850713.1 | -
DTMPK: DTMP kinase | ATP + DTMP ⇌ ADP + DTDP | cytosol | 2.7.4.9 | WP_057850852.1 | -
NDPK4: Nucleoside-diphosphate kinase (ATP:dTDP) | ATP + DTDP ⇌ ADP + DTTP | cytosol | 2.7.4.6 | WP_057849113.1 or WP_057851433.1 | -
NTPP7: Nucleoside triphosphate pyrophosphorylase (dttp) | DTTP + H2O → DTMP + H+ + Diphosphate | cytosol | 3.6.1.19 | WP_057850835.1 | -
NTD5: 5'-nucleotidase (dTMP) | DTMP + H2O → Phosphate + Thymidine | cytosol | 3.1.3.89 | WP_057850575.1 or WP_057854391.1 | -
TMDK1: Thymidine kinase (ATP:thymidine) | ATP + Thymidine → ADP + DTMP + H+ | cytosol | 2.7.1.21 | - | -
URIDK2r: Uridylate kinase (dUMP) | ATP + DUMP ⇌ ADP + DUDP | cytosol | 2.7.4.9 | WP_057851303.1 | -
NDPK6: Nucleoside-diphosphate kinase (ATP:dUDP) | ATP + DUDP ⇌ ADP + DUTP | cytosol | 2.7.4.6 | WP_057849113.1 or WP_057851433.1 | -
DUTPDP: DUTP diphosphatase | DUTP + H2O → DUMP + H+ + Diphosphate | cytosol | 3.6.1.23 | WP_057854827.1 | -
RNDR3: Ribonucleoside-diphosphate reductase (CDP) | CDP + Reduced thioredoxin → DCDP + H2O + Oxidized thioredoxin | cytosol | 1.17.4.1 | WP_016847387.1 or WP_057850632.1 or (WP_057851873.1 and WP_082646106.1) | -
DGUNC: Diguanylate cyclase | 2 GTP → 2 Diphosphate + Cyclic diguanosine monophosphate | cytosol | - | WP_057848521.1 or WP_057848821.1 or WP_057850523.1 or WP_057850646.1 or WP_057850833.1 or WP_057851328.1 or WP_057851903.1 or WP_057852026.1 or WP_063791823.1 or WP_082646471.1 | -
GTPHs: GTP amine hydrolysis (spontaneous) | GTP + H+ + H2O → Ammonium + XTP | cytosol | - | none (spontaneous) | -
NTPP11: Nucleoside triphosphate pyrophosphorylase (xtp) | H2O + XTP → H+ + Diphosphate + Xanthosine 5'-phosphate | cytosol | 3.6.1.66 | WP_057849091.1 | -
GUACYC: Guanylate cyclase | GTP → 3',5'-Cyclic GMP + Diphosphate | cytosol | 4.6.1.2 | WP_057849003.1 | -
PDE4: 3',5'-cyclic-nucleotide phosphodiesterase | 3',5'-Cyclic GMP + H2O → GMP + H+ | cytosol | 3.1.4.35 | WP_057848319.1 or WP_057852624.1 | -
GK1: Guanylate kinase (GMP:ATP) | ATP + GMP ⇌ ADP + GDP | cytosol | 2.7.4.8 | WP_057851451.1 | -
NTD9: 5'-nucleotidase (GMP) | GMP + H2O → Guanosine + Phosphate | cytosol | 3.1.3.5 | WP_057854391.1 | -
GUAD: Guanine deaminase | Guanine + H+ + H2O → Ammonium + Xanthine | cytosol | 3.5.4.3 | WP_057851793.1 | -
GUAPRT: Guanine phosphoribosyltransferase | Guanine + 5-Phospho-alpha-D-ribose 1-diphosphate → GMP + Diphosphate | cytosol | 2.4.2.8 | WP_057852450.1 | -
LDGUNPD: Linear diguanylate phosphodiesterase | H2O + 5-Phosphoguanylyl(3->5)guanosine → 2 GMP + H+ | cytosol | - | - | -
NDPK1: Nucleoside-diphosphate kinase (ATP:GDP) | ATP + GDP ⇌ ADP + GTP | cytosol | 2.7.4.6 | WP_057849113.1 or WP_057851433.1 | -
NDPK2: Nucleoside-diphosphate kinase (ATP:UDP) | ATP + UDP ⇌ ADP + UTP | cytosol | 2.7.4.6 | WP_057849113.1 or WP_057851433.1 | -
NTPP8: Nucleoside triphosphate pyrophosphorylase (utp) | H2O + UTP → H+ + Diphosphate + UMP | cytosol | 3.6.1.8 | WP_057850835.1 | -
RNTR4: Ribonucleoside triphosphate reductase  UTP | Reduced thioredoxin + UTP → DUTP + H2O + Oxidized thioredoxin | cytosol | 1.17.4.2 | WP_057850195.1 | -
NNATr: Nicotinate-nucleotide adenylyltransferase | ATP + H+ + Nicotinate D-ribonucleotide ⇌ Deamino-NAD+ + Diphosphate | cytosol | 2.7.7.18 | WP_057854775.1 | -
NTD10pp: 5'-nucleotidase (XMP) | H2O + Xanthosine 5'-phosphate → Phosphate + Xanthosine | periplasm | 3.1.3.5 | WP_057855136.1 | -
NTD11pp: 5'-nucleotidase (IMP) | H2O + IMP → Inosine + Phosphate | periplasm | 3.1.3.5 | WP_057855136.1 | -
NTD2pp: 5'-nucleotidase (UMP) | H2O + UMP → Phosphate + Uridine | periplasm | 3.1.3.5 | WP_057855136.1 | -
NTD3pp: 5'-nucleotidase (dCMP) | DCMP + H2O → Deoxycytidine + Phosphate | periplasm | 3.1.3.89 | WP_057855136.1 | -
NTD4: 5'-nucleotidase (CMP) | CMP + H2O → Cytidine + Phosphate | cytosol | 3.1.3.91 | WP_057852526.1 or WP_057854391.1 | -
CYTD: Cytidine deaminase | Cytidine + H+ + H2O → Ammonium + Uridine | cytosol | 3.5.4.5 | WP_057853882.1 | -
NTD4pp: 5'-nucleotidase (CMP) | CMP + H2O → Cytidine + Phosphate | periplasm | 3.1.3.91 | WP_057855136.1 | -
NTD5pp: 5'-nucleotidase (dTMP) | DTMP + H2O → Phosphate + Thymidine | periplasm | 3.1.3.89 | WP_057855136.1 | -
NTD6pp: 5'-nucleotidase (dAMP) | DAMP + H2O → Deoxyadenosine + Phosphate | periplasm | 3.1.3.89 | WP_057855136.1 | -
NTD7: 5'-nucleotidase (AMP) | AMP + H2O → Adenosine + Phosphate | cytosol | 3.1.3.5 | WP_057854391.1 | -
ADNK1: Adenosine kinase | Adenosine + ATP → ADP + AMP + H+ | cytosol | 2.7.1.74 | WP_057849113.1 or WP_057849733.1 | -
NTD7pp: 5'-nucleotidase (AMP) | AMP + H2O → Adenosine + Phosphate | periplasm | 3.1.3.5 | WP_057855136.1 | -
NTD8pp: 5'-nucleotidase (dGMP) | DGMP + H2O → Deoxyguanosine + Phosphate | periplasm | 3.1.3.89 | WP_057855136.1 | -
NTD9pp: 5'-nucleotidase (GMP) | GMP + H2O → Guanosine + Phosphate | periplasm | 3.1.3.5 | WP_057855136.1 | -
NTPP2: Nucleoside triphosphate pyrophosphorylase (gtp) | GTP + H2O → GMP + H+ + Diphosphate | cytosol | 3.6.1.8 | WP_057850835.1 or WP_057854921.1 | -
NTPP6: Nucleoside triphosphate pyrophosphorylase (atp) | ATP + H2O → AMP + H+ + Diphosphate | cytosol | 3.6.1.8 | WP_057850835.1 | -
RNDR1: Ribonucleoside-diphosphate reductase (ADP) | ADP + Reduced thioredoxin → DADP + H2O + Oxidized thioredoxin | cytosol | 1.17.4.1 | WP_016847387.1 or WP_057850632.1 or (WP_057851873.1 and WP_082646106.1) | -
DADK: Deoxyadenylate kinase | ATP + DAMP ⇌ ADP + DADP | cytosol | 2.7.4.3 | WP_057849113.1 or WP_057850577.1 | -
NDPK8: Nucleoside-diphosphate kinase (ATP:dADP) | ATP + DADP ⇌ ADP + DATP | cytosol | 2.7.4.6 | WP_057849113.1 or WP_057851433.1 | -
NTPP5: Nucleoside triphosphate pyrophosphorylase (datp) | DATP + H2O → DAMP + H+ + Diphosphate | cytosol | 3.6.1.19 | WP_057850835.1 | -
NTD6: 5'-nucleotidase (dAMP) | DAMP + H2O → Deoxyadenosine + Phosphate | cytosol | 3.1.3.89 | WP_057854391.1 | -
RNDR2: Ribonucleoside-diphosphate reductase (GDP) | GDP + Reduced thioredoxin → DGDP + H2O + Oxidized thioredoxin | cytosol | 1.17.4.1 | WP_016847387.1 or WP_057850632.1 or (WP_057851873.1 and WP_082646106.1) | -
DGK1: Deoxyguanylate kinase (dGMP:ATP) | ATP + DGMP ⇌ ADP + DGDP | cytosol | 2.7.4.8 | WP_057851451.1 | -
NDPK5: Nucleoside-diphosphate kinase (ATP:dGDP) | ATP + DGDP ⇌ ADP + DGTP | cytosol | 2.7.4.6 | WP_057849113.1 or WP_057851433.1 | -
NTPP1: Nucleoside triphosphate pyrophosphorylase (dgtp) | DGTP + H2O → DGMP + H+ + Diphosphate | cytosol | 3.6.1.19 | WP_057850835.1 or WP_057854921.1 | -
NTD8: 5'-nucleotidase (dGMP) | DGMP + H2O → Deoxyguanosine + Phosphate | cytosol | 3.1.3.89 | WP_057854391.1 | -
NTPTP1: Nucleoside triphosphate tripolyhydrolase | DGTP + H2O → Deoxyguanosine + Inorganic triphosphate | cytosol | 3.1.5.1 | WP_057848778.1 | -
RNDR4: Ribonucleoside-diphosphate reductase (UDP) | Reduced thioredoxin + UDP → DUDP + H2O + Oxidized thioredoxin | cytosol | 1.17.4.1 | WP_016847387.1 or WP_057850632.1 or (WP_057851873.1 and WP_082646106.1) | -
RNTR1: Ribonucleoside triphosphate reductase  ATP | ATP + Reduced thioredoxin → DATP + H2O + Oxidized thioredoxin | cytosol | 1.17.4.2 | WP_057850195.1 | -
RNTR1c: Ribonucleoside-triphosphate reductase (ATP) (flavodoxin) | ATP + Flavodoxin (reduced) - obsolete → DATP + H2O + Flavodoxin (oxidized) - obsolete | cytosol | - | - | -
RNTR2: Ribonucleoside triphosphate reductase  GTP | GTP + Reduced thioredoxin → DGTP + H2O + Oxidized thioredoxin | cytosol | 1.17.4.2 | WP_057850195.1 | -